CTP biosynthesis via de novo pathway in Aspergillus indologenus CBS 114.80

Class: Pyrimidine metabolism. Proteins placed by automatic annotation (unreviewed entries).

Sub-pathway: CTP from UDP
Step 2 of 2: CTP synthase (glutamine hydrolyzing) (EC 6.3.4.2). Genes: BP00DRAFT_92170 (A0A2V5HUA3)
  UTP + L-glutamine + ATP + H2O = CTP + L-glutamate + ADP + phosphate + 2 H(+) [RHEA:26426]
